Organism: Rattus norvegicus (translated from human by orthology)
Evidence: text mining, prediction, high-throughput screens or automatic expansion of pathway diagrams; not curated as such by hand

Text-mined or predicted regulation:
- E2f4 regulates transcription of [this gene product] [PAZAR, DoRothEA confidence D; PMID 21247883]
- Transcription factors without a cited paper, each regulates transcription of [this gene product]: A0A8I5ZMQ8, Egr1, Esr1, Ets1, Fos, Foxa1, Gata3, Tfap2c [PAZAR, DoRothEA confidence D]; A0A8I6GBK7, A6I0N3, Bcl6, Mbd2, Prdm14, Q6MG87, Zfp1007l1, Zfp263, Zfp273l-ps1 [ReMap, DoRothEA confidence D]; Foxp1 [JASPAR, PAZAR, DoRothEA confidence C]; Snai2 [HOCOMOCO, ReMap, DoRothEA confidence C]

Target: A6ISM9
Identifier: A6ISM9